Organism: Coraliomargarita akajimensis DSM 45221, genome GCF_000025905.1 (Verrucomicrobiota); 5 of 8 orthologous groups of one pathway present.

- PdxB, 4-phosphoerythronate dehydrogenase (COG1052; EC 1.1.1.290): CAKA_RS06665 (WP_013043091.1, 333 aa), CAKA_RS06675 (WP_280979973.1, 170 aa)
  4-phospho-D-erythronate + NAD(+) = (R)-3-hydroxy-2-oxo-4-phosphooxybutanoate + NADH + H(+)
- dxs, Deoxyxylulose-5-phosphate synthase (COG1154; EC 2.2.1.7): CAKA_RS05110 (WP_013042796.1, 634 aa)
  D-glyceraldehyde 3-phosphate + pyruvate + H(+) = 1-deoxy-D-xylulose 5-phosphate + CO2
- pdxA, 4-hydroxy-L-threonine phosphate dehydrogenase PdxA (COG1995; EC 1.1.1.262): CAKA_RS04215 (WP_013042610.1, 310 aa)
  4-(phosphooxy)-L-threonine + NAD(+) = 3-amino-2-oxopropyl phosphate + CO2 + NADH
- pdxJ, Pyridoxine 5'-phosphate synthase PdxJ (COG0854; EC 2.6.99.2): CAKA_RS09105 (WP_013043574.1, 252 aa)
  3-amino-2-oxopropyl phosphate + 1-deoxy-D-xylulose 5-phosphate = pyridoxine 5'-phosphate + phosphate + 2 H2O + H(+)
- pdxH, Pyridoxine/pyridoxamine 5'-phosphate oxidase (COG0259; EC 1.4.3.5): CAKA_RS09005 (WP_013043553.1, 212 aa)
  (1) pyridoxamine 5'-phosphate + O2 + H2O = pyridoxal 5'-phosphate + H2O2 + NH4(+). (2) pyridoxine 5'-phosphate + O2 = pyridoxal 5'-phosphate + H2O2
Not found in this genome: pdxK (COG2240), SNZ1 (COG0214), SNZ2 (COG0311)

Pathway or system: Pyridoxal phosphate biosynthesis.
